Starch and sucrose metabolism - Thalassolituus hydrocarboniclasticus
KEGG pathway twan00500
Organism: Thalassolituus hydrocarboniclasticus (Prokaryotes > Bacteria > other Gammaproteobacteria > Thalassolituus)
Derived from the reference map by orthology, which does not show that the pathway is active here.
Only part of this genome's gene assignments is listed here.
Class: Metabolism > Carbohydrate metabolism

## Reactions
* D-Glucose 1-phosphate => UDP-glucose. UTP + D-Glucose 1-phosphate <=> Diphosphate + UDP-glucose (R00289, EC 2.7.7.9). Catalysed by UTP--glucose-1-phosphate uridylyltransferase: galU (HUF19_11195).
* D-Glucose 1-phosphate <=> D-Glucose 6-phosphate (R08639, EC 5.4.2.2). Catalysed by phosphoglucomutase: HUF19_11065.
* D-Glucose 6-phosphate <=> D-Fructose 6-phosphate (R00771, EC 5.3.1.9). Catalysed by glucose-6-phosphate isomerase: pgi (HUF19_03230).
